# Phenylalanine, tyrosine and tryptophan biosynthesis - Shewanella sp. FDAARGOS_354
KEGG pathway shf00400
Organism: Shewanella sp. FDAARGOS_354 (Prokaryotes > Bacteria > other Gammaproteobacteria > Shewanella)
Projected from a reference pathway through KEGG orthologs, so not all of it need apply to this organism.
Class: Metabolism > Amino acid metabolism

Shikimate pathway, phosphoenolpyruvate + erythrose-4P => chorismate (module M00022, complete in this genome)
1. Phosphoenolpyruvate + D-Erythrose 4-phosphate => 2-Dehydro-3-deoxy-D-arabino-heptonate 7-phosphate. Phosphoenolpyruvate + D-Erythrose 4-phosphate + H2O <=> 2-Dehydro-3-deoxy-D-arabino-heptonate 7-phosphate + Orthophosphate (R01826, EC 2.5.1.54). Catalysed by 3-deoxy-7-phosphoheptulonate synthase: CEQ32_02950, CEQ32_09150, CEQ32_12665.
2. 2-Dehydro-3-deoxy-D-arabino-heptonate 7-phosphate => 3-Dehydroquinate. 2-Dehydro-3-deoxy-D-arabino-heptonate 7-phosphate <=> 3-Dehydroquinate + Orthophosphate (R03083, EC 4.2.3.4). Catalysed by 3-dehydroquinate synthase: CEQ32_17550.
3. 3-Dehydroquinate <=> 3-Dehydroshikimate. 3-Dehydroquinate <=> 3-Dehydroshikimate + H2O (R03084, EC 4.2.1.10). Catalysed by 3-dehydroquinate dehydratase II: aroQ (CEQ32_13575).
4. 3-Dehydroshikimate <=> Shikimate. Shikimate + NADP+ <=> 3-Dehydroshikimate + NADPH + H+ (R02413, EC 1.1.1.25). Catalysed by shikimate dehydrogenase: CEQ32_16425.
5. Shikimate => Shikimate 3-phosphate. ATP + Shikimate <=> ADP + Shikimate 3-phosphate (R02412, EC 2.7.1.71). Catalysed by shikimate kinase: CEQ32_17545.
6. Shikimate 3-phosphate <=> 5-O-(1-Carboxyvinyl)-3-phosphoshikimate. Phosphoenolpyruvate + Shikimate 3-phosphate <=> Orthophosphate + 5-O-(1-Carboxyvinyl)-3-phosphoshikimate (R03460, EC 2.5.1.19). Catalysed by 3-phosphoshikimate 1-carboxyvinyltransferase: aroA (CEQ32_04875).
7. 5-O-(1-Carboxyvinyl)-3-phosphoshikimate => Chorismate. 5-O-(1-Carboxyvinyl)-3-phosphoshikimate <=> Chorismate + Orthophosphate (R01714, EC 4.2.3.5). Catalysed by chorismate synthase: CEQ32_01440.

Tryptophan biosynthesis, chorismate => tryptophan (module M00023, complete in this genome)
1. Chorismate => Anthranilate. Chorismate + Ammonia <=> Anthranilate + Pyruvate + H2O (R00985, EC 4.1.3.27). Catalysed by anthranilate synthase component I: CEQ32_01735; anthranilate synthase component II: CEQ32_01730. Alternatively: Chorismate + L-Glutamine <=> Anthranilate + Pyruvate + L-Glutamate (R00986, EC 4.1.3.27). Catalysed by anthranilate synthase component I: CEQ32_01735; anthranilate synthase component II: CEQ32_01730.
2. Anthranilate <=> N-(5-Phospho-D-ribosyl)anthranilate. N-(5-Phospho-D-ribosyl)anthranilate + Diphosphate <=> Anthranilate + 5-Phospho-alpha-D-ribose 1-diphosphate (R01073, EC 2.4.2.18). Catalysed by anthranilate phosphoribosyltransferase: trpD (CEQ32_01725).
3. N-(5-Phospho-D-ribosyl)anthranilate <=> 1-(2-Carboxyphenylamino)-1-deoxy-D-ribulose 5-phosphate (R03509, EC 5.3.1.24). Catalysed by indole-3-glycerol phosphate synthase / phosphoribosylanthranilate isomerase: CEQ32_01720.
4. 1-(2-Carboxyphenylamino)-1-deoxy-D-ribulose 5-phosphate <=> Indoleglycerol phosphate. 1-(2-Carboxyphenylamino)-1-deoxy-D-ribulose 5-phosphate <=> Indoleglycerol phosphate + CO2 + H2O (R03508, EC 4.1.1.48). Catalysed by indole-3-glycerol phosphate synthase / phosphoribosylanthranilate isomerase: CEQ32_01720.
5. Indoleglycerol phosphate <=> L-Tryptophan. L-Serine + Indoleglycerol phosphate <=> L-Tryptophan + D-Glyceraldehyde 3-phosphate + H2O (R02722, EC 4.2.1.20). Catalysed by tryptophan synthase alpha chain: CEQ32_01710; tryptophan synthase beta chain: trpB (CEQ32_01715).

Phenylalanine biosynthesis, chorismate => phenylpyruvate => phenylalanine (module M00024, complete in this genome)
1. Chorismate <=> Prephenate (R01715, EC 5.4.99.5). Catalysed by chorismate mutase / prephenate dehydratase: CEQ32_09120; chorismate mutase / prephenate dehydrogenase: tyrA (CEQ32_09145).
2. Prephenate => Phenylpyruvate. Prephenate <=> Phenylpyruvate + H2O + CO2 (R01373, EC 4.2.1.51). Catalysed by chorismate mutase / prephenate dehydratase: CEQ32_09120.
3. Phenylpyruvate <=> L-Phenylalanine. L-Phenylalanine + 2-Oxoglutarate <=> Phenylpyruvate + L-Glutamate (R00694, EC 2.6.1.1, 2.6.1.57, 2.6.1.9). Catalysed by aspartate aminotransferase: CEQ32_04880; histidinol-phosphate aminotransferase: CEQ32_05805; aromatic-amino-acid transaminase: CEQ32_04355.

Tyrosine biosynthesis, chorismate => HPP => tyrosine (module M00025, complete in this genome)
1. Chorismate <=> Prephenate. Reaction R01715 (CEQ32_09120, tyrA), as in step 1 of module M00024.
2. Prephenate <=> 3-(4-Hydroxyphenyl)pyruvate. Prephenate + NAD+ <=> 3-(4-Hydroxyphenyl)pyruvate + CO2 + NADH + H+ (R01728, EC 1.3.1.12). Catalysed by chorismate mutase / prephenate dehydrogenase: tyrA.
3. 3-(4-Hydroxyphenyl)pyruvate <=> L-Tyrosine. L-Tyrosine + 2-Oxoglutarate <=> 3-(4-Hydroxyphenyl)pyruvate + L-Glutamate (R00734, EC 2.6.1.1, 2.6.1.57, 2.6.1.9). Catalysed by aspartate aminotransferase: CEQ32_04880; histidinol-phosphate aminotransferase: CEQ32_05805; aromatic-amino-acid transaminase: CEQ32_04355.

Further reactions
* Prephenate => L-Arogenate. Oxaloacetate + L-Arogenate <=> L-Aspartate + Prephenate (R01731, EC 2.6.1.57). Catalysed by aromatic-amino-acid transaminase: CEQ32_04355.
* L-Arogenate => L-Phenylalanine. L-Arogenate <=> L-Phenylalanine + H2O + CO2 (R00691, EC 4.2.1.51). Catalysed by chorismate mutase / prephenate dehydratase: CEQ32_09120.
* Indoleglycerol phosphate <=> Indole. Indoleglycerol phosphate <=> Indole + D-Glyceraldehyde 3-phosphate (R02340, EC 4.2.1.20). Catalysed by tryptophan synthase alpha chain: CEQ32_01710; tryptophan synthase beta chain: trpB.
* Indole => L-Tryptophan. L-Serine + Indole <=> L-Tryptophan + H2O (R00674, EC 4.2.1.20). Catalysed by tryptophan synthase alpha chain: CEQ32_01710; tryptophan synthase beta chain: trpB.
* L-Phenylalanine => L-Tyrosine. Tetrahydrobiopterin + L-Phenylalanine + Oxygen <=> Dihydrobiopterin + L-Tyrosine + H2O (R01795, EC 1.14.16.1). Catalysed by phenylalanine-4-hydroxylase: CEQ32_07870.

Modules complete in this genome
* Shikimate pathway, phosphoenolpyruvate + erythrose-4P => chorismate (M00022)
* Tryptophan biosynthesis, chorismate => tryptophan (M00023)
* Phenylalanine biosynthesis, chorismate => phenylpyruvate => phenylalanine (M00024)
* Tyrosine biosynthesis, chorismate => HPP => tyrosine (M00025)
